pyridoxal 5'-phosphate salvage I

Organism: Theobroma cacao
Source: CocoaCyc enzyme list, placed on PMN pathways by enzyme name (computationally predicted pathway/genome database)

Reaction steps:
1. H+ + NADPH + pyridoxal <=> NADP+ + pyridoxine (EC 1.1.1.65; PYRIDOXINE-4-DEHYDROGENASE-RXN)
   enzyme: pyridoxine 4-dehydrogenase, encoded by Thecc.01G165800, Thecc.09G287600, Thecc.03G205900, Thecc.03G232500
2. ATP + pyridoxine => H+ + ADP + pyridoxine 5'-phosphate (EC 2.7.1.35; PNKIN-RXN)
   no enzyme is linked to this step in the database
3. dioxygen + pyridoxine 5'-phosphate => hydrogen peroxide + pyridoxal 5'-phosphate (EC 1.4.3.5; PNPOXI-RXN)
   enzyme: pyridoxine 5'-phosphate oxidase, encoded by Thecc.01G339500, Thecc.08G066400
4. ATP + pyridoxamine => H+ + ADP + pyridoxamine 5'-phosphate (EC 2.7.1.35; PYRAMKIN-RXN)
   no enzyme is linked to this step in the database
5. dioxygen + H2O + pyridoxamine 5'-phosphate => ammonium + hydrogen peroxide + pyridoxal 5'-phosphate (EC 1.4.3.5; PMPOXI-RXN)
   enzyme: pyridoxamine 5'-phosphate oxidase, encoded by Thecc.01G339500, Thecc.08G066400
6. pyridoxal + ATP => pyridoxal 5'-phosphate + H+ + ADP (EC 2.7.1.35; PYRIDOXKIN-RXN)
   enzyme: pyridoxal kinase, encoded by Thecc.04G122100

Genes (7): Thecc.01G165800, Thecc.09G287600, Thecc.03G205900, Thecc.03G232500, Thecc.01G339500, Thecc.08G066400, Thecc.04G122100

Identifier: PLPSAL-PWY
Synonyms: vitamin B6 salvage I
Pathway class: Vitamin B6 Biosynthesis
Evidence in the reference record: experimental

Summary (from the reference record of this pathway):
General background: Vitamin B6 (VB6) exists in various forms such as the vitamers pyridoxal, pyridoxine and pyridoxamine from which the corresponding phosphorylated derivatives are formed. The active form of vitamin B6, i.e. pyridoxal 5'-phosphate (PLP) is metabolized via two pathways, the de novo biosynthetic pathway and the salvage pathway (this pathway) [PMID 16157873] [PMID 17512961]. VB6 is of essential importance for the survival of any organism as it acts as coenzyme for many enzymes (e.g. transaminases, decarboxylases, dehydratases, racemases) involved in the metabolism of amino acids [PMID 2192609]. In addition, VB6 has been shown to possess a perceived anti-oxidative property which biological significance however remains to be determined [PMID 10687384]. Animals do not have the metabolic ability to biosynthesize VB6 and have to intake the vitamin in their diet. It has been a subject of research to evaluate the evolution of the biosynthesis of vitamin B6 and derivatives in eubacteria, archaebacteria, and eukaryotes indicating the dynamic nature of this pathway, retention of enzymes/reactions involved in the interconversion of a range of vitamers [PMID 10024608] and the resulting differentiation of heterotrophy among the various species [PMID 15483325]. About the pathway: The pyridoxal 5'-phosphate salvage pathway comprises two main reactions catalyzed by pyridoxal kinase (PK) and pyridoxine 5'-phosphate oxidase (PPOX). The former enzyme catalyzes the transfer of a phosphate group from ATP to the 5-hydroxyl group of the B6 vitamers pyridoxal, pyridoxine and pyridoxamine, hence creating either the final pyridoxal 5'-phosphate (PLP) or the phosphorylated intermediates of pyridoxine and pyridoxamine. The enzyme has been isolated from and partially characterized in Arabidopsis thaliana being shown a close similarity to the structure of the mammalian counterpart enzyme [PMID 12244454]. In addition, pyridoxal kinase from Arabidopsis also was shown to contribute to the regulation of Na(+) and K(+) homeostasis [PMID 11910005] and root hair development in Arabidopsis [PMID 12068103]. The 5'-phosphorylated intermediates of pyridoxine and pyridoxamine are substrates for the bifunctional pyridoxine (pyridoxamine) 5'-phosphate oxidase (PPOX) catalyzing their oxidative conversion to pyridoxal 5'-phosphate (PLP). Two isoforms of this enzyme had been partially purified and characterized from wheat expressing different preferences for either pyridoxine 5'- phosphate alone or for both pyridoxine and pyridoxamine 5'-phosphate [PMID 7138019]. The gene encoding PPOX has also been cloned from Arabidopsis, recombinant expressed and partially characterized. In contrary to pyridoxal kinase (PK) predicted to be a cytosolic protein [PMID 12068103] the gene encoding pyridoxine (pyridoxamine) 5'-phosphate oxidase carries a N-terminal plastidial targeting signal [PMID 17224143].
